Organism: Serpentinimonas maccroryi. Proteins placed by automatic annotation (unreviewed entries).

Sub-pathway: (R)-pantoate from 3-methyl-2-oxobutanoate
Step 1 of 2: 3-methyl-2-oxobutanoate hydroxymethyltransferase (EC 2.1.2.11). Genes: panB (SMCB_1225, A0A060NV87)
  (6R)-5,10-methylene-5,6,7,8-tetrahydrofolate + 3-methyl-2-oxobutanoate + H2O = 2-dehydropantoate + (6S)-5,6,7,8-tetrahydrofolate [RHEA:11824]

Sub-pathway: beta-alanine from L-aspartate
Step 1 of 1: aspartate 1-decarboxylase (EC 4.1.1.11). Genes: panD (SMCB_1056, A0A060NWL4)
  L-aspartate + H(+) = beta-alanine + CO2 [RHEA:19497]

Sub-pathway: (R)-pantothenate from (R)-pantoate and beta-alanine
Step 1 of 1: pantoate--beta-alanine ligase (AMP-forming) (EC 6.3.2.1). Genes: panC (SMCB_1226, A0A060NX32)
  (R)-pantoate + beta-alanine + ATP = (R)-pantothenate + AMP + diphosphate + H(+) [RHEA:10912]

Pathway: (R)-pantothenate biosynthesis (cofactor biosynthesis) in Serpentinimonas maccroryi.
